# Homologous recombination - Staphylococcus parequorum
KEGG pathway spak03440
Organism: Staphylococcus parequorum (Prokaryotes > Bacteria > Bacilli > Staphylococcus)
Projected from a reference pathway through KEGG orthologs, so not all of it need apply to this organism.
Only part of this genome's gene assignments is listed here.
Class: Genetic Information Processing > Replication and repair

[Genes]
  pnp (AAA453_10140): polyribonucleotide nucleotidyltransferase [K00962; EC 2.7.7.8]
  dnaN (AAA453_01250): DNA polymerase III subunit beta [K02338; EC 2.7.7.7]
  recA (AAA453_10085): recombination protein RecA [K03553]
  recN (AAA453_08520): DNA repair protein RecN [K03631]
  recG (AAA453_10395): ATP-dependent DNA helicase RecG [K03655; EC 5.6.2.4]
